Transport, Outer Membrane Porin in Peanut witches broom phytoplasma NTU2011
Subsystem of EMBL GEMs Peanut witches broom phytoplasma NTU2011, a genome-scale metabolic model of Peanut witches broom phytoplasma NTU2011. It holds 9 reactions.
The model file names no subsystems; reactions are grouped by the subsystem or pathway that their identifiers have in BiGG, VMH, KEGG or MetaCyc, so a group may be only a fragment of its pathway.

- Cadmium [extracellular space] <-> Cadmium [periplasm]. Cadmium (Cd+2) transport via diffusion (extracellular to periplasm), no gene assigned.
- Fe3+ [extracellular space] <-> Fe3+ [periplasm]. Iron (III) transport via diffusion (extracellular to periplasm), no gene assigned.
- Ferrioxamine-B [extracellular space] <-> Ferrioxamine-B [periplasm]. Ferrioxamine B transport via diffusion extracellular to periplasm, no gene assigned.
- Glycerol [extracellular space] <-> Glycerol [periplasm]. Glycerol transport via diffusion (extracellular to periplasm), no gene assigned.
- Reduced glutathione [extracellular space] <-> Reduced glutathione [periplasm]. Glutathione transport via diffusion (extracellular to periplasm), no gene assigned.
- H2O [extracellular space] <-> H2O [periplasm]. H2O transport via diffusion (extracellular to periplasm), spontaneous (no gene).
- Ammonium [extracellular space] <-> Ammonium [periplasm]. Ammonia transport via diffusion (extracellular to periplasm), spontaneous (no gene).
- Phosphate [extracellular space] <-> Phosphate [periplasm]. Phosphate transport via diffusion (extracellular to periplasm), no gene assigned.
- Salmochelin-SX [extracellular space] <-> Salmochelin-SX [periplasm]. Salmochelin SX via diffusion extracellular to periplasm, no gene assigned.